Pyridoxal 5'-phosphate salvage in Mumia zhuanghuii

Class: Cofactor metabolism. Proteins placed by automatic annotation (unreviewed entries).

Sub-pathway: pyridoxal 5'-phosphate from pyridoxine 5'-phosphate
Step 1 of 1: pyridoxal 5'-phosphate synthase (EC 1.4.3.5). Genes: pdxH (FHE65_20240, A0A5C4MFR9), pdxH (FE697_011955, A0A5Q6RXT8)
  pyridoxine 5'-phosphate + O2 = pyridoxal 5'-phosphate + H2O2 [RHEA:15149]
  pyridoxamine 5'-phosphate + O2 + H2O = pyridoxal 5'-phosphate + H2O2 + NH4(+) [RHEA:15817]
